Organism: Metarhizium hybridum. Proteins placed by automatic annotation (unreviewed entries).

Other members. Genes: MAN_08358 (A0A0B4G1M9)

Pathway: L-lysine degradation via saccharopine pathway (amino-acid degradation) in Metarhizium hybridum.
